# Chemical carcinogenesis - reactive oxygen species - Bos taurus (cow)
KEGG pathway bta05208
Organism: Bos taurus (cow) (Eukaryotes > Animals > Mammals > Artiodactyla)
Genes are placed on KEGG's reference pathway by orthology. The organism may not use every step.
Class: Human Diseases > Cancer: overview

It is well established that cancer is a multi-step process which involves initiation, promotion and progression. Chemical carcinogens can alter any of these processes to induce their carcinogenic effects. In the majority of instances, chemical carcinogens, directly or after xenobiotic metabolism, induce DNA damage and act in a 'genotoxic' manner. There is, however, a group of carcinogens that induce cancer via nongenotoxic mechanisms. The biochemical modes of action for nongenotoxic carcinogens are diverse, one example of which is induction of oxidative stress. Trace metals and organic xenobiotics are typical classes of environmental pollutants with prooxidant effects. Trace metals generate reactive oxygen species (ROS) depending on their ability to lose electrons and catalyze Haber Weiss and Fenton reactions. ROS are also generated due to induction of various cytochrome P450 isoenzymes during detoxification of chemical carcinogens. Increased ROS generation often has been linked to DNA damage that can lead to mutations and may, therefore, play an important role in the initiation and progression of multistage carcinogenesis. Besides causing DNA damage, ROS further induce multiple intracellular signaling pathways, notably NF-kappa B, JNK/SAPK/p38, as well as Erk/MAPK. These signaling routes can lead to transcriptional induction of target genes that could promote proliferation or confer apoptosis resistance to exposed cells.

[Interactions and regulation (reference wiring, genes placed by orthology)]
- Methanearsonous acid inhibits SDHA group (SDHA, SDHB, SDHC, SDHD) and COX3 group (COX3, COX1, COX2, COX4I1, COX4I2, COX5A, COX5B, COX6A1, COX6A2, COX6B1, COX6B2, COX6C, COX7A2, COX7A1, COX7A2L, COX7B, COX7B2, COX7C, COX8A, COX8B, 101902002 [COX6A], 132342342 [COX6C], 132344161 [COX6C], 132345058 [COX6C], 782486 [COX6C], 132343845 [COX7A], 132343906 [COX7A], 132346172 [COX7A], 101902937 [COX7C], 101903567 [COX7C], 101905997 [COX7C], 101906743 [COX7C], 112447079 [COX7C], 783202 [COX8]).
- Dimethylarsinous acid inhibits SDHA group.
- Cadmium inhibits UQCRFS1 group (UQCRFS1, CYTB, CYC1, UQCRC1, UQCRC2, UQCRH, UQCRB, UQCRQ, UQCR10, UQCR11, 100297222 [QCR7]).
- Cadmium indirectly represses expression of SOD1.
- DDT indirectly inhibits SOD1.
- Lead inhibits SOD1 and CAT.
- Benzo[a]pyrene activates AHR.
- AHR induces expression of CYP1A1 and CYP1B1.
- 2,3,7,8-Tetrachlorodibenzodioxin activates AHR.
- 2,2',4,4'-Tetrabromodiphenyl ether indirectly induces expression of the complex of NOX4 + CYBA.
- The complex of NOX4 + CYBA activates Superoxide.
- 4-(N-Nitrosomethylamino)-1-(3-pyridyl)-1-butanone indirectly induces expression of the complex of CYBA + NCF1 + NCF2 + NOX1.
- The complex of CYBA + NCF1 + NCF2 + NOX1 activates Superoxide.
- EGF activates EGFR.
- EGFR activates GRB2 and PIK3R1 group (PIK3R1, PIK3R2, PIK3R3, PIK3CA, PIK3CD, PIK3CB).
- GRB2 activates SOS2/SOS1.
- SOS2/SOS1 activates HRAS group (HRAS, KRAS, NRAS, 100847184 [HRAS]).
- HRAS group activates BRAF/RAF1/ARAF and MAPK12 group (MAPK12, MAPK14, MAPK13, MAPK11).
- BRAF/RAF1/ARAF activates MAP2K1/MAP2K2/101905399 [MAP2K1] by phosphorylation.
- MAP2K1/MAP2K2/101905399 [MAP2K1] activates MAPK1/MAPK3 by phosphorylation.
- MAPK1/MAPK3 activates JUN/FOS.
- MAPK12 group activates JUN/FOS.
- PIK3R1 group activates RAC1.
- PIK3R1 group activates Phosphatidylinositol-3,4,5-trisphosphate.
- RAC1 activates the complex of CYBA + NCF1 + NCF2 + NOX1.
- Phosphatidylinositol-3,4,5-trisphosphate inhibits PTEN by dephosphorylation.
- Phosphatidylinositol-3,4,5-trisphosphate activates AKT3/AKT1/AKT2 and PDPK1.
- AKT3/AKT1/AKT2 inhibits FOXO3 and BAD by phosphorylation.
- PDPK1 activates AKT3/AKT1/AKT2 by phosphorylation.
- HGF activates MET.
- MET activates PIK3R1 group and GRB2.
- Benzo[a]pyrene indirectly induces expression of the complex of CYBA + NCF1 + NCF2 + NOX1.
- Reactive oxygen species inhibits PTEN, PTPN1, PTPRJ group (PTPRJ, ACP1, PTPN11B, PTPN11, 101903026 [ACP1]) and KEAP1.
- Reactive oxygen species activates MAP3K5, CHUK/IKBKB/IKBKG, PLD1/PLD2, MAP3K14 and HIF1A.
- MAP3K5 activates MAP2K4/MAP2K7 and MAPK12 group.
- MAP2K4/MAP2K7 activates MAPK9/MAPK10/MAPK8 by phosphorylation.
- MAPK9/MAPK10/MAPK8 activates JUN/FOS.
- PTPN1 inhibits MET by dephosphorylation.
- PTPRJ group inhibits SRC and PTK2.
- SRC activates ABL1/ABL2.
- SRC activates PRKCD by phosphorylation.
- PRKCD activates PRKD1/PRKD3/PRKD2 by phosphorylation.
- PRKD1/PRKD3/PRKD2 activates CHUK/IKBKB/IKBKG.
- CHUK/IKBKB/IKBKG phosphorylates NFKBIA.
- ABL1/ABL2 activates PRKD1/PRKD3/PRKD2 by phosphorylation.
- MAP3K14 activates RELA/NFKB1.
- PLD1/PLD2 activates PRKD1/PRKD3/PRKD2.
- KEAP1 inhibits NFE2L2.
- NFE2L2 induces expression of NQO1, HMOX1 and AKR1A1 group (AKR1A1, AKR1C4, AKR1C3, 20ALPHA-HSD, 112441538 [AKR1C3], 112449293 [AKR1C3], 132342088 [AKR1C3], 132342107 [AKR1C3], 506594 [AKR1C3], 527068 [AKR1C3], 538060 [AKR1C3], 782884 [AKR1C3]).
- The complex of HIF1A + ARNT induces expression of VEGFA.

[Genes]
- AKT3 (100137872): RAC-gamma serine/threonine-protein kinase [K04456; EC 2.7.11.1]
- SOS2 (100138040): son of sevenless homolog 2 [K03099]
- PDPK1 (100138102): 3-phosphoinositide-dependent protein kinase 1 isoform X1 [K06276; EC 2.7.11.1]
- 20ALPHA-HSD (100139386): placental and ovary 20alpha hydroxysteroid dehydrogenase protein [K04119; EC 1.1.1.51, 1.1.1.188, 1.1.1.213, 1.1.1.357]
- SLC26A1 (100140312): sulfate anion transporter 1 [K14700]
- COX6B1 (100270792): cytochrome c oxidase subunit 6B1 [K02267]
- 100295687: glutathione S-transferase Mu 1 isoform X2 [K00799; EC 2.5.1.18]
- 100297222: ubiquinol-cytochrome c reductase subunit 7 [K00417]
- HRAS (100298939): GTPase HRas isoform 1 [K02833]
- COX7B (100300550): cytochrome c oxidase subunit 7B, mitochondrial precursor [K02271]
- 100847184: GTPase HRas-like [K02833]
- 101902002: cytochrome c oxidase subunit 6a [K02266]
- 101902937: cytochrome c oxidase subunit 7c [K02272]
- 101903026: low molecular weight phosphotyrosine protein phosphatase-like [K14394; EC 3.1.3.2, 3.1.3.48]
- 101903567: cytochrome c oxidase subunit 7c [K02272]
- 101904690: NADH dehydrogenase (ubiquinone) 1 alpha subcomplex subunit 1 [K03945]
- 101905399: LOW QUALITY PROTEIN: dual specificity mitogen-activated protein kinase kinase 1-like [K04368; EC 2.7.12.2]
- 101905997: cytochrome c oxidase subunit 7c [K02272]
- 101906178: NADH dehydrogenase (ubiquinone) 1 alpha subcomplex subunit 12 [K11352]
- 101906363: NADH dehydrogenase (ubiquinone) 1 alpha subcomplex subunit 3 [K03947]
- 101906743: cytochrome c oxidase subunit 7c [K02272]
- 101906916: F-type H+-transporting ATPase subunit c [K02128]
- 101907294: NADH dehydrogenase (ubiquinone) 1 beta subcomplex subunit 3 [K03959]
- 112441473: carbonyl reductase [NADPH] 1 [K00079; EC 1.1.1.184, 1.1.1.189, 1.1.1.197]
- 112441538: dihydrodiol dehydrogenase 3-like [K04119; EC 1.1.1.51, 1.1.1.188, 1.1.1.213, 1.1.1.357]
- 112447079: cytochrome c oxidase subunit 7c [K02272]
- 112449293: dihydrodiol dehydrogenase 3-like isoform X3 [K04119; EC 1.1.1.51, 1.1.1.188, 1.1.1.213, 1.1.1.357]
- 132342088: prostaglandin F synthase 1-like [K04119; EC 1.1.1.51, 1.1.1.188, 1.1.1.213, 1.1.1.357]
- 132342107: dihydrodiol dehydrogenase 3-like [K04119; EC 1.1.1.51, 1.1.1.188, 1.1.1.213, 1.1.1.357]
- 132342342: cytochrome c oxidase subunit 6c [K02268]
- 132342556: glutathione S-transferase theta-1-like [K00799; EC 2.5.1.18]
- 132343467: F-type H+-transporting ATPase subunit epsilon [K02135]
- 132343845: cytochrome c oxidase subunit 7a [K02270]
- 132343906: cytochrome c oxidase subunit 7a [K02270]
- 132344161: cytochrome c oxidase subunit 6c [K02268]
- 132344463: ADP/ATP translocase 3 [K05863]
- 132345003: F-type H+-transporting ATPase subunit epsilon [K02135]
- 132345058: cytochrome c oxidase subunit 6c [K02268]
- 132346172: cytochrome c oxidase subunit 7a [K02270]
- 132346262: NADH dehydrogenase (ubiquinone) 1 alpha subcomplex subunit 5 [K03949]
- AHR (280714): aryl hydrocarbon receptor [K09093]
- FOS (280795): protein c-Fos [K04379]
- JUN (280831): transcription factor Jun [K04448]
- LPO (280844): lactoperoxidase precursor [K12550; EC 1.11.1.7]
- MET (280855): hepatocyte growth factor receptor precursor [K05099; EC 2.7.10.1]
- ACP1 (280977): low molecular weight phosphotyrosine protein phosphatase [K14394; EC 3.1.3.2, 3.1.3.48]
- AKT1 (280991): RAC-alpha serine/threonine-protein kinase [K04456; EC 2.7.11.1]
- ARNT (281010): aryl hydrocarbon receptor nuclear translocator [K09097]
- CHUK (281073): inhibitor of nuclear factor kappa-B kinase subunit alpha [K04467; EC 2.7.11.10]
- COX4I1 (281090): cytochrome c oxidase subunit 4 isoform 1, mitochondrial precursor [K02263]
- COX8A (281091): cytochrome c oxidase subunit 8A, mitochondrial precursor [K02273]
- CYBA (281111): cytochrome b-245 light chain [K08009]
- NCF1 (281345): neutrophil cytosol factor 1 [K08011]
- NCF2 (281346): neutrophil cytosol factor 2 [K08010]
- RAC1 (281440): ras-related C3 botulinum toxin substrate 1 [K04392]
- SDHA (281480): succinate dehydrogenase [ubiquinone] flavoprotein subunit, mitochondrial precursor [K00234; EC 1.3.5.1]
- SDHD (281481): succinate dehydrogenase [ubiquinone] cytochrome b small subunit, mitochondrial precursor [K00237]
- SOD1 (281495): superoxide dismutase [Cu-Zn] [K04565; EC 1.15.1.1]
- SOD2 (281496): superoxide dismutase [Mn], mitochondrial precursor [K04564; EC 1.15.1.1]
- UQCR11 (281570): cytochrome b-c1 complex subunit 10 [K00420]
- VEGFA (281572): vascular endothelial growth factor A isoform 3 precursor [K05448]
- ATP5PO (281640): ATP synthase subunit O, mitochondrial precursor [K02137]
- NDUFA12 (281742): NADH dehydrogenase [ubiquinone] 1 alpha subcomplex subunit 12 [K11352]
- GSTA2 (281805): glutathione S-transferase A2 [K00799; EC 2.5.1.18]
- HIF1A (281814): hypoxia-inducible factor 1-alpha [K08268]
- IKBKB (281854): inhibitor of nuclear factor kappa-B kinase subunit beta [K07209; EC 2.7.11.10]
- IKBKG (281855): NF-kappa-B essential modulator [K07210]
- VDAC1 (282119): voltage-dependent anion-selective channel protein 1 [K05862]
- VDAC2 (282120): voltage-dependent anion-selective channel protein 2 [K15040]
- AKR1C4 (282138): dihydrodiol dehydrogenase 3 [K04119; EC 1.1.1.51, 1.1.1.188, 1.1.1.213, 1.1.1.357]
- COX6A1 (282199): cytochrome c oxidase subunit 6A1, mitochondrial precursor [K02266]
- COX6A2 (282200): cytochrome c oxidase subunit 6A2, mitochondrial precursor [K02266]
- CYP2E1 (282213): cytochrome P450 2E1 [K07415; EC 1.14.14.-]
- NDUFC1 (282289): NADH dehydrogenase [ubiquinone] 1 subunit C1, mitochondrial precursor [K03967]
- NDUFV2 (282290): NADH dehydrogenase [ubiquinone] flavoprotein 2, mitochondrial precursor [K03943; EC 7.1.1.2]
- NFKBIA (282291): NF-kappa-B inhibitor alpha [K04734]
- PIK3CA (282306): phosphatidylinositol 4,5-bisphosphate 3-kinase catalytic subunit alpha isoform [K00922; EC 2.7.1.153]
- PIK3R1 (282307): phosphatidylinositol 3-kinase regulatory subunit alpha [K02649]
- PIK3R2 (282308): phosphatidylinositol 3-kinase regulatory subunit beta [K02649]
- UQCRC1 (282393): cytochrome b-c1 complex subunit 1, mitochondrial precursor [K00414]
- UQCRC2 (282394): cytochrome b-c1 complex subunit 2, mitochondrial [K00415]
- SLC25A4 (282478): ADP/ATP translocase 1 [K05863]
- SLC25A5 (282479): ADP/ATP translocase 2 [K05863]
- SLC25A6 (282480): ADP/ATP translocase 3 [K05863]
- NDUFB8 (282517): NADH dehydrogenase [ubiquinone] 1 beta subcomplex subunit 8, mitochondrial precursor [K03964]
- ATP5F1A (282578): ATP synthase subunit alpha, mitochondrial precursor [K02132]
- ATP5PF (282690): ATP synthase-coupling factor 6, mitochondrial precursor [K02131]
- ATP5PB (282701): ATP synthase F(0) complex subunit B1, mitochondrial precursor [K02127]
- ATP5PD (282710): ATP synthase subunit d, mitochondrial [K02138]
- VDAC3 (282716): voltage-dependent anion-selective channel protein 3 [K15041]
- CYP1A1 (282870): cytochrome P450 1A1 [K07408; EC 1.14.14.1]
- HGF (282879): hepatocyte growth factor precursor [K05460]
- SDHB (286840): succinate dehydrogenase [ubiquinone] iron-sulfur subunit, mitochondrial precursor [K00235; EC 1.3.5.1]
- PIK3R3 (286865): phosphatidylinositol 3-kinase regulatory subunit gamma [K02649]
- UQCRQ (286885): cytochrome b-c1 complex subunit 8 [K00418]
- COX5B (287012): cytochrome c oxidase subunit 5B, mitochondrial precursor [K02265]
- NDUFV1 (287014): NADH dehydrogenase [ubiquinone] flavoprotein 1, mitochondrial precursor [K03942; EC 7.1.1.2]
- UQCRFS1 (287020): cytochrome b-c1 complex subunit Rieske, mitochondrial precursor [K00411; EC 7.1.1.8]
- NDUFS8 (287027): NADH dehydrogenase [ubiquinone] iron-sulfur protein 8, mitochondrial [K03941; EC 7.1.1.2]
- NDUFS3 (287327): NADH dehydrogenase [ubiquinone] iron-sulfur protein 3, mitochondrial precursor [K03936; EC 7.1.1.2]
- NDUFS1 (288380): NADH-ubiquinone oxidoreductase 75 kDa subunit, mitochondrial precursor [K03934; EC 7.1.1.2]
- NDUFA11 (326346): NADH dehydrogenase [ubiquinone] 1 alpha subcomplex subunit 11 [K03956]
- NDUFB9 (327660): NADH dehydrogenase [ubiquinone] 1 beta subcomplex subunit 9 [K03965]
- NDUFB6 (327665): NADH dehydrogenase [ubiquinone] 1 beta subcomplex subunit 6 [K03962]
- ATP5F1C (327668): ATP synthase subunit gamma, mitochondrial precursor [K02136]
- NDUFA6 (327670): NADH dehydrogenase [ubiquinone] 1 alpha subcomplex subunit 6 [K03950]
- MAPK1 (327672): mitogen-activated protein kinase 1 [K04371; EC 2.7.11.24]
- NDUFA1 (327673): NADH dehydrogenase [ubiquinone] 1 alpha subcomplex subunit 1 [K03945]
- ATP5F1B (327675): ATP synthase subunit beta, mitochondrial precursor [K02133; EC 7.1.2.2]
- NDUFS4 (327680): NADH dehydrogenase [ubiquinone] iron-sulfur protein 4, mitochondrial precursor [K03937]
- COX7A2 (327688): cytochrome c oxidase subunit 7A2, mitochondrial precursor [K02270]
- NDUFB1 (327690): NADH dehydrogenase [ubiquinone] 1 beta subcomplex subunit 1 [K03957]
- NDUFS6 (327691): NADH dehydrogenase [ubiquinone] iron-sulfur protein 6, mitochondrial precursor [K03939]
- SDHC (327696): succinate dehydrogenase cytochrome b560 subunit, mitochondrial precursor [K00236]
- NDUFS2 (327697): NADH dehydrogenase [ubiquinone] iron-sulfur protein 2, mitochondrial precursor [K03935; EC 7.1.1.2]
- NDUFA2 (327698): NADH dehydrogenase [ubiquinone] 1 alpha subcomplex subunit 2 [K03946]
- NDUFB10 (327701): NADH dehydrogenase [ubiquinone] 1 beta subcomplex subunit 10 [K03966]
- NDUFAB1 (327702): acyl carrier protein, mitochondrial precursor [K03955]
- COXFA4 (327704): cytochrome c oxidase subunit NDUFA4 [K03948]
- NDUFB4 (327706): NADH dehydrogenase [ubiquinone] 1 beta subcomplex subunit 4 [K03960]
- GSTM1 (327709): glutathione S-transferase Mu 1 [K00799; EC 2.5.1.18]
- NDUFA8 (327710): NADH dehydrogenase [ubiquinone] 1 alpha subcomplex subunit 8 [K03952]
- NDUFB2 (327713): NADH dehydrogenase [ubiquinone] 1 beta subcomplex subunit 2, mitochondrial precursor [K03958]
- NDUFA5 (327714): NADH dehydrogenase [ubiquinone] 1 alpha subcomplex subunit 5 [K03949]
- NDUFV3 (327717): NADH dehydrogenase [ubiquinone] flavoprotein 3, mitochondrial precursor [K03944]
- COX7C (327718): cytochrome c oxidase subunit 7C, mitochondrial [K02272]
- ND1 (3283877): NADH dehydrogenase subunit 1 [K03878; EC 7.1.1.2]
- ND2 (3283878): NADH dehydrogenase subunit 2 [K03879; EC 7.1.1.2]
- COX1 (3283879): cytochrome c oxidase subunit I [K02256; EC 7.1.1.9]
- COX2 (3283880): cytochrome c oxidase subunit II [K02261]
- ATP8 (3283881): ATP synthase F0 subunit 8 [K02125]
- ATP6 (3283882): ATP synthase F0 subunit 6 [K02126]
- COX3 (3283883): cytochrome c oxidase subunit III [K02262]
- ND3 (3283884): NADH dehydrogenase subunit 3 [K03880; EC 7.1.1.2]
- ND4L (3283885): NADH dehydrogenase subunit 4L [K03882; EC 7.1.1.2]
- ND4 (3283886): NADH dehydrogenase subunit 4 [K03881; EC 7.1.1.2]
- ND5 (3283887): NADH dehydrogenase subunit 5 [K03883; EC 7.1.1.2]
- ND6 (3283888): NADH dehydrogenase subunit 6 [K03884; EC 7.1.1.2]
- CYTB (3283889): cytochrome b [K00412]
- ATP5MC2 (337887): ATP synthase F(0) complex subunit C2, mitochondrial precursor [K02128]
- NDUFC2 (338046): NADH dehydrogenase [ubiquinone] 1 subunit C2 [K03968]
- ATP5MC1 (338053): ATP synthase F(0) complex subunit C1, mitochondrial precursor [K02128]
- NDUFS5 (338057): NADH dehydrogenase [ubiquinone] iron-sulfur protein 5 [K03938]
- NDUFA10 (338060): NADH dehydrogenase [ubiquinone] 1 alpha subcomplex subunit 10, mitochondrial precursor [K03954]
- NDUFB5 (338061): NADH dehydrogenase [ubiquinone] 1 beta subcomplex subunit 5, mitochondrial precursor [K03961]
- NDUFA7 (338063): NADH dehydrogenase [ubiquinone] 1 alpha subcomplex subunit 7 [K03951]
- NDUFA3 (338064): NADH dehydrogenase [ubiquinone] 1 alpha subcomplex subunit 3 [K03947]
- NDUFB7 (338065): NADH dehydrogenase [ubiquinone] 1 beta subcomplex subunit 7 [K03963]
- NDUFB3 (338073): NADH dehydrogenase [ubiquinone] 1 beta subcomplex subunit 3 [K03959]
- NDUFS7 (338079): NADH dehydrogenase [ubiquinone] iron-sulfur protein 7, mitochondrial precursor [K03940; EC 7.1.1.2]
- ATP5F1D (338081): ATP synthase subunit delta, mitochondrial precursor [K02134]
- NDUFA13 (338084): NADH dehydrogenase [ubiquinone] 1 alpha subcomplex subunit 13 [K11353]
- COX7A1 (338086): cytochrome c oxidase subunit 7A1, mitochondrial precursor [K02270]
- NOX4 (378474): NADPH oxidase 4 [K21423; EC 1.6.3.-]
- NDUFB11 (404161): NADH dehydrogenase [ubiquinone] 1 beta subcomplex subunit 11, mitochondrial precursor [K11351]
- NDUFA9 (404188): NADH dehydrogenase [ubiquinone] 1 alpha subcomplex subunit 9, mitochondrial precursor [K03953]
- EGFR (407217): epidermal growth factor receptor [K04361; EC 2.7.10.1]
- PPIF (414346): peptidyl-prolyl cis-trans isomerase F, mitochondrial precursor [K09565; EC 5.2.1.8]
- COX5A (444878): cytochrome c oxidase subunit 5A, mitochondrial precursor [K02264]
- MGST1 (493719): microsomal glutathione S-transferase 1 [K00799; EC 2.5.1.18]
- NFE2L2 (497024): nuclear factor erythroid 2-related factor 2 [K05638]
- CYP1A2 (503552): cytochrome P450 1A2 [K07409; EC 1.14.14.1]
- COX6B2 (503554): cytochrome c oxidase subunit 6B2 [K02267]
- PIK3CD (504531): phosphatidylinositol 4,5-bisphosphate 3-kinase catalytic subunit delta isoform [K00922; EC 2.7.1.153]
- AS3MT (505482): arsenite methyltransferase [K07755; EC 2.1.1.137]
- GSTO1 (505642): glutathione-S-transferase omega 1 [K00799; EC 2.5.1.18]
- PRKCD (505708): protein kinase C delta type [K06068; EC 2.7.11.13]
- GSTT4 (506093): glutathione S-transferase, theta 4 [K00799; EC 2.5.1.18]
- PTK2 (506270): PTK2 protein tyrosine kinase 2 [K05725; EC 2.7.10.2]
- NRAS (506322): GTPase NRas [K07828]
- 506594: prostaglandin F synthase 1 [K04119; EC 1.1.1.51, 1.1.1.188, 1.1.1.213, 1.1.1.357]
- MGST3 (507346): glutathione S-transferase 3, mitochondrial [K00799; EC 2.5.1.18]
- PTPRJ (508150): receptor-type tyrosine-protein phosphatase eta [K05698; EC 3.1.3.48]
- RELA (508233): transcription factor p65 [K04735]
- MAP3K14 (508367): mitogen-activated protein kinase kinase kinase 14 [K04466; EC 2.7.11.25]
- PTPN1 (508658): tyrosine-protein phosphatase non-receptor type 1 [K05696; EC 3.1.3.48]
- SLC26A9 (508958): solute carrier family 26 member 9 isoform X2 [K14706]
- MGC127133 (510180): 20-beta-hydroxysteroid dehydrogenase-like [K00079; EC 1.1.1.184, 1.1.1.189, 1.1.1.197]
- MAP2K2 (510434): dual specificity mitogen-activated protein kinase kinase 2 [K04369; EC 2.7.12.2]
- CYP1B1 (511470): cytochrome P450 1B1 [K07410; EC 1.14.14.1]
- EPHX2 (511716): bifunctional epoxide hydrolase 2 [K08726; EC 3.3.2.10, 3.1.3.76]
- ABL2 (511845): tyrosine-protein kinase ABL2 [K08887; EC 2.7.10.2]
- CYC1 (512500): cytochrome c1, heme protein, mitochondrial [K00413]
- MAPK12 (512943): mitogen-activated protein kinase 12 [K04441; EC 2.7.11.24]
- 512953: F-type H+-transporting ATPase subunit alpha [K02132]
- HMOX1 (513221): heme oxygenase 1 [K00510; EC 1.14.14.18]
- SLC26A2 (513953): sulfate transporter [K14701]
- SLC26A6 (514514): solute carrier family 26 member 6 [K14704]
- PLD1 (514554): phospholipase D1 [K01115; EC 3.1.4.4]
- CBR1 (515946): carbonyl reductase [NADPH] 1 [K00079; EC 1.1.1.184, 1.1.1.189, 1.1.1.197]
- GSTT2 (516190): glutathione S-transferase theta-2 [K00799; EC 2.5.1.18]
- GSTT1 (517724): glutathione S-transferase theta-1 [K00799; EC 2.5.1.18]
- PIK3CB (517948): phosphatidylinositol 4,5-bisphosphate 3-kinase catalytic subunit beta isoform [K00922; EC 2.7.1.153]
- NQO1 (519632): NAD(P)H dehydrogenase [quinone] 1 [K00355; EC 1.6.5.2]
- RAF1 (521196): RAF proto-oncogene serine/threonine-protein kinase [K04366; EC 2.7.11.1]
- NOX1 (521681): NADPH oxidase 1 [K08008]
- GSTA5 (521685): glutathione S-transferase A5 [K00799; EC 2.5.1.18]
- PLD2 (522159): phospholipase D2 [K01115; EC 3.1.4.4]
- EPHX4 (524246): epoxide hydrolase 4 isoform 1 [K22369; EC 3.3.-.-]
- MAP2K4 (526469): dual specificity mitogen-activated protein kinase kinase 4 [K04430; EC 2.7.12.2]
- PTPN11B (526769): tyrosine-protein phosphatase non-receptor type 11 isoform X8 [K07293; EC 3.1.3.48]
- 527068: aldo-keto reductase family 1 member C3 -like [K04119; EC 1.1.1.51, 1.1.1.188, 1.1.1.213, 1.1.1.357]
- EGF (530315): LOW QUALITY PROTEIN: pro-epidermal growth factor [K04357]
- MAPK3 (531391): mitogen-activated protein kinase 3 [K04371; EC 2.7.11.24]
- CAT (531682): catalase [K03781; EC 1.11.1.6]
- KEAP1 (532791): kelch-like ECH-associated protein 1 [K10456]
- MAP2K1 (533199): dual specificity mitogen-activated protein kinase kinase 1 [K04368; EC 2.7.12.2]
- PRKD1 (533270): serine/threonine-protein kinase D1 isoform X1 [K06070; EC 2.7.11.13]
- PTPN11 (533590): tyrosine-protein phosphatase non-receptor type 11 isoform X3 [K07293; EC 3.1.3.48]
- GSTA4 (533917): glutathione S-transferase A4 [K00799; EC 2.5.1.18]
- MAPK9 (534125): mitogen-activated protein kinase 9 [K04440; EC 2.7.11.24]
- MAPK14 (534492): mitogen-activated protein kinase 14 [K04441; EC 2.7.11.24]
- AKT2 (534923): RAC-beta serine/threonine-protein kinase [K04456; EC 2.7.11.1]
- EPHX1 (535293): epoxide hydrolase 1 precursor [K01253; EC 3.3.2.9]
- GRB2 (535298): growth factor receptor-bound protein 2 [K04364]
- MAPK13 (535327): mitogen-activated protein kinase 13 [K04441; EC 2.7.11.24]
- FOXO3 (535530): forkhead box protein O3 [K09408]
- SRC (535742): proto-oncogene tyrosine-protein kinase Src [K05704; EC 2.7.10.2]
- BRAF (536051): serine/threonine-protein kinase B-raf isoform X9 [K04365; EC 2.7.11.1]
- MAP3K5 (537380): mitogen-activated protein kinase kinase kinase 5 [K04426; EC 2.7.11.25]
- MAPK10 (537631): mitogen-activated protein kinase 10 isoform 2 [K04440; EC 2.7.11.24]
- SOS1 (537682): son of sevenless homolog 1 isoform X1 [K03099]
- 538060: aldo-keto reductase family 1, member C1-like [K04119; EC 1.1.1.51, 1.1.1.188, 1.1.1.213, 1.1.1.357]
- PRKD3 (538447): serine/threonine-protein kinase D3 [K06070; EC 2.7.11.13]
- MAPK8 (539941): mitogen-activated protein kinase 8 [K04440; EC 2.7.11.24]
- ATP5MC3 (540176): ATP synthase F(0) complex subunit C3, mitochondrial precursor [K02128]
- COX7A2L (540225): cytochrome c oxidase subunit 7A-related protein, mitochondrial precursor [K02270]
- ARAF (540421): serine/threonine-protein kinase A-Raf [K08845; EC 2.7.11.1]
- PTEN (540786): phosphatidylinositol 3,4,5-trisphosphate 3-phosphatase and dual-specificity protein phosphatase PTEN [K01110; EC 3.1.3.16, 3.1.3.48, 3.1.3.67]
- ABL1 (540876): tyrosine-protein kinase ABL1 [K06619; EC 2.7.10.2]
- KRAS (541140): GTPase KRas [K07827]
- SLC25A31 (541168): ADP/ATP translocase 4 [K05863]
- COXFA4L2 (613541): NADH dehydrogenase [ubiquinone] 1 alpha subcomplex subunit 4-like 2 [K03948]
- UQCRH (613899): cytochrome b-c1 complex subunit 6, mitochondrial [K00416]
- GSTO2 (613905): glutathione S-transferase omega-2 [K00799; EC 2.5.1.18]
- COX6C (614700): cytochrome c oxidase subunit 6C [K02268]
- BAD (615013): bcl2-associated agonist of cell death [K02158]
- GSTM3 (615507): glutathione S-transferase Mu 3 [K00799; EC 2.5.1.18]
- 615514: glutathione S-transferase mu 1-like [K00799; EC 2.5.1.18]
- GSTM2 (615537): glutathione S-transferase Mu 1 [K00799; EC 2.5.1.18]
- MGST2 (615552): microsomal glutathione S-transferase 2 precursor [K00799; EC 2.5.1.18]
- CYP2F1 (615697): LOW QUALITY PROTEIN: cytochrome P450 2F3 [K07416; EC 1.14.14.1]
- COX8B (615757): cytochrome c oxidase subunit 8B, mitochondrial precursor [K02273]
- UQCR10 (616109): cytochrome b-c1 complex subunit 9 [K00419]
- NFKB1 (616115): nuclear factor NF-kappa-B p105 subunit [K02580]
- UQCRB (616871): cytochrome b-c1 complex subunit 7 [K00417]
- ATP5F1E (617230): ATP synthase subunit epsilon, mitochondrial [K02135]
- EPHX3 (617882): epoxide hydrolase 3 [K22368; EC 3.3.2.10]
- AKR1C3 (617917): aldo-keto reductase family 1, member C3 (3-alpha hydroxysteroid dehydrogenase, type II) [K04119; EC 1.1.1.51, 1.1.1.188, 1.1.1.213, 1.1.1.357]
- COX4I2 (618339): cytochrome c oxidase subunit 4 isoform 2, mitochondrial [K02263]
- AKR1A1 (618607): aldo-keto reductase family 1 member A1 [K00002; EC 1.1.1.2]
- MAPK11 (618906): mitogen-activated protein kinase 11 [K04441; EC 2.7.11.24]
- COX7B2 (767916): cytochrome c oxidase subunit 7B2, mitochondrial [K02271]
- GSTA3 (768055): glutathione S-transferase A4 [K00799; EC 2.5.1.18]
- GSTA1 (777644): glutathione S-transferase A1 [K00799; EC 2.5.1.18]
- 782486: cytochrome c oxidase subunit 6c [K02268]
- PRKD2 (782793): serine/threonine-protein kinase D2 [K06070; EC 2.7.11.13]
- 782884: dihydrodiol dehydrogenase 3 [K04119; EC 1.1.1.51, 1.1.1.188, 1.1.1.213, 1.1.1.357]
- 783202: cytochrome c oxidase subunit 8 [K02273]
- GSTM1 (783879): glutathione S-transferase mu 1 [K00799; EC 2.5.1.18]
- 785216: glutathione S-transferase omega-1 isoform X2 [K00799; EC 2.5.1.18]
- 787122: ADP/ATP translocase 1 [K05863]
- MAP2K7 (787278): dual specificity mitogen-activated protein kinase kinase 7 isoform X1 [K04431; EC 2.7.12.2]
- 788745: F-type H+-transporting ATPase subunit b [K02127]

[Compounds on the reference map, across all species]
H2O; NAD+; NADPH; NADP+; Oxygen; S-Adenosyl-L-methionine; S-Adenosyl-L-homocysteine; Iron; Hydrogen peroxide; Glutathione; Copper; Acetaldehyde; Glutathione disulfide; Phenol; Nickel; Ethanol; p-Benzoquinone; Hydroquinone; Superoxide; Estradiol-17beta; Benzene; Cadmium; Benzene oxide; p-Benzosemiquinone; Pentachlorophenol; Benzene-1,2,4-triol; Tetrachlorohydroquinone; N-Hydroxy-4-aminobiphenyl; DDT; 2-Hydroxyestradiol; Semiquinone; Phosphatidylinositol-3,4,5-trisphosphate; Chromium; Arsenic; Lead; Methylarsonate; Methanearsonous acid; Cacodylate; Benzo[a]pyrene; 2,3,7,8-Tetrachlorodibenzodioxin; 4-Aminobiphenyl; 4-Hydroxy-17beta-estradiol; Benzo[a]pyrene-7,8-oxide; Benzo[a]pyrene-7,8-dihydrodiol; 2-Amino-1-methyl-6-phenylimidazo[4,5-b]pyridine; 4-(N-Nitrosomethylamino)-1-(3-pyridyl)-1-butanone; Hydroxyl radical; 2,2',4,4'-Tetrabromodiphenyl ether; Chloranil; Cobalt; Dimethylarsinous acid; 4-Nitrosobiphenyl; Hydronitroxide radical; Benzo[a]pyrene-7,8-diol; Benzo[a]pyrene-7,8-dione; 17beta-Estradiol-2,3-quinone; Reactive oxygen species

[Related pathways]
- Oxidative phosphorylation; Metabolism of xenobiotics by cytochrome P450; MAPK signaling pathway; NF-kappa B signaling pathway; HIF-1 signaling pathway; PI3K-Akt signaling pathway; VEGF signaling pathway; Chemical carcinogenesis - receptor activation; Renal cell carcinoma; Prostate cancer; Bladder cancer; Acute myeloid leukemia; Small cell lung cancer; Non-small cell lung cancer; Breast cancer; Hepatocellular carcinoma

[References]
- Henkler F et al. The role of oxidative stress in carcinogenesis induced by metals and xenobiotics. Cancers (Basel) 2:376-96 (2010) doi:10.3390/cancers2020376
- Lee JC et al. Oxidative stress and metal carcinogenesis. Free Radic Biol Med 53:742-57 (2012) doi:10.1016/j.freeradbiomed.2012.06.002
- Hu Y et al. The Role of Reactive Oxygen Species in Arsenic Toxicity. Biomolecules 10:240 (2020) doi:10.3390/biom10020240
- Ozturk M et al. Arsenic and Human Health: Genotoxicity, Epigenomic Effects, and Cancer Signaling. Biol Trace Elem Res 200:988-1001 (2022) doi:10.1007/s12011-021-02719-w
- Hubaux R et al. Molecular features in arsenic-induced lung tumors. Mol Cancer 12:20 (2013) doi:10.1186/1476-4598-12-20
- Naranmandura H et al. Mitochondria are the main target organelle for trivalent monomethylarsonous acid (MMA(III))-induced cytotoxicity. Chem Res Toxicol 24:1094-103 (2011) doi:10.1021/tx200156k
- Faita F et al. Arsenic-induced genotoxicity and genetic susceptibility to arsenic-related pathologies. Int J Environ Res Public Health 10:1527-46 (2013) doi:10.3390/ijerph10041527
- Sage AP et al. Oncogenomic disruptions in arsenic-induced carcinogenesis. Oncotarget 8:25736-25755 (2017) doi:10.18632/oncotarget.15106
- Jomova K and Valko M. Advances in metal-induced oxidative stress and human disease. Toxicology 283:65-87 (2011) doi:10.1016/j.tox.2011.03.001
- Valko M et al. Free radicals, metals and antioxidants in oxidative stress-induced cancer. Chem Biol Interact 160:1-40 (2006) doi:10.1016/j.cbi.2005.12.009
- Tumolo M et al. Chromium Pollution in European Water, Sources, Health Risk, and Remediation Strategies: An Overview. Int J Environ Res Public Health 17:E5438 (2020) doi:10.3390/ijerph17155438
- Wang Y et al. Carcinogenicity of chromium and chemoprevention: a brief update. Onco Targets Ther 10:4065-4079 (2017) doi:10.2147/OTT.S139262
- Jin X et al. The evaluation of p,p'-DDT exposure on cell adhesion of hepatocellular carcinoma. Toxicology 322:99-108 (2014) doi:10.1016/j.tox.2014.05.002
- Liou GY and Storz P. Reactive oxygen species in cancer. Free Radic Res 44:479-96 (2010) doi:10.3109/10715761003667554
- Murata M et al. Mechanism of oxidative DNA damage induced by carcinogenic 4-aminobiphenyl. Free Radic Biol Med 30:765-73 (2001) doi:10.1016/S0891-5849(01)00463-4
- Title. Pentachlorophenol and Some Related Compounds (2019)
- Zhu BZ and Shan GQ. Potential mechanism for pentachlorophenol-induced carcinogenicity: a novel mechanism for metal-independent production of hydroxyl radicals. Chem Res Toxicol 22:969-77 (2009) doi:10.1021/tx900030v
- McHale CM et al. Current understanding of the mechanism of benzene-induced leukemia in humans: implications for risk assessment. Carcinogenesis 33:240-52 (2012) doi:10.1093/carcin/bgr297
- Scharf P et al. Cellular and Molecular Mechanisms of Environmental Pollutants on Hematopoiesis. Int J Mol Sci 21:E6996 (2020) doi:10.3390/ijms21196996
- Snyder R. Leukemia and benzene. Int J Environ Res Public Health 9:2875-93 (2012) doi:10.3390/ijerph9082875
- Snyder R and Hedli CC. An overview of benzene metabolism. Environ Health Perspect 104 Suppl 6:1165-71 (1996) PMID:9118888
- Kawanishi S et al. The role of metals in site-specific DNA damage with reference to carcinogenesis. Free Radic Biol Med 32:822-32 (2002) doi:10.1016/S0891-5849(02)00779-7
- Das DN et al. Phytotherapeutic approach: a new hope for polycyclic aromatic hydrocarbons induced cellular disorders, autophagic and apoptotic cell death. Toxicol Mech Methods 27:1-17 (2017) doi:10.1080/15376516.2016.1268228
- Shultz CA et al. Specificity of human aldo-keto reductases, NAD(P)H:quinone oxidoreductase, and carbonyl reductases to redox-cycle polycyclic aromatic hydrocarbon diones and 4-hydroxyequilenin-o-quinone. Chem Res Toxicol 24:2153-66 (2011) doi:10.1021/tx200294c
- Penning TM. Human aldo-keto reductases and the metabolic activation of polycyclic aromatic hydrocarbons. Chem Res Toxicol 27:1901-17 (2014) doi:10.1021/tx500298n
- Burczynski ME and Penning TM. Genotoxic polycyclic aromatic hydrocarbon ortho-quinones generated by aldo-keto reductases induce CYP1A1 via nuclear translocation of the aryl hydrocarbon receptor. Cancer Res 60:908-15 (2000)
- Xue W and Warshawsky D. Metabolic activation of polycyclic and heterocyclic aromatic hydrocarbons and DNA damage: a review. Toxicol Appl Pharmacol 206:73-93 (2005) doi:10.1016/j.taap.2004.11.006
- Chen ZH et al. Resveratrol inhibits TCDD-induced expression of CYP1A1 and CYP1B1 and catechol estrogen-mediated oxidative DNA damage in cultured human mammary epithelial cells. Carcinogenesis 25:2005-13 (2004) doi:10.1093/carcin/bgh183
- Rifkind AB. CYP1A in TCDD toxicity and in physiology-with particular reference to CYP dependent arachidonic acid metabolism and other endogenous substrates. Drug Metab Rev 38:291-335 (2006) doi:10.1080/03602530600570107
- Cavalieri EL et al. Molecular origin of cancer: catechol estrogen-3,4-quinones as endogenous tumor initiators. Proc Natl Acad Sci U S A 94:10937-42 (1997) PMID:9380738
- Zhu BT and Conney AH. Functional role of estrogen metabolism in target cells: review and perspectives. Carcinogenesis 19:1-27 (1998) PMID:9472688
- McKillop IH and Schrum LW. Role of alcohol in liver carcinogenesis. Semin Liver Dis 29:222-32 (2009) doi:10.1055/s-0029-1214377
- Gonzalez FJ. Role of cytochromes P450 in chemical toxicity and oxidative stress: studies with CYP2E1. Mutat Res 569:101-10 (2005) doi:10.1016/j.mrfmmm.2004.04.021
- Montalbano AM et al. Cytotoxic and genotoxic effects of the flame retardants (PBDE-47, PBDE-99 and PBDE-209) in human bronchial epithelial cells. Chemosphere 245:125600 (2020) doi:10.1016/j.chemosphere.2019.125600
- Sun HN et al. Regulatory function of peroxiredoxin I on 4-(methylnitrosamino)-1-(3-pyridyl)-1-butanone-induced lung cancer development. Oncol Lett 21:465 (2021) doi:10.3892/ol.2021.12726
- Pluchino LA and Wang HC. Chronic exposure to combined carcinogens enhances breast cell carcinogenesis with mesenchymal and stem-like cell properties. PLoS One 9:e108698 (2014) doi:10.1371/journal.pone.0108698
- Pluchino LA et al. Reactive oxygen species-mediated breast cell carcinogenesis enhanced by multiple carcinogens and intervened by dietary ergosterol and mimosine. Free Radic Biol Med 80:12-26 (2015) doi:10.1016/j.freeradbiomed.2014.12.015
- Moldogazieva NT et al. Reactive Oxygen and Nitrogen Species-Induced Protein Modifications: Implication in Carcinogenesis and Anticancer Therapy. Cancer Res 78:6040-6047 (2018) doi:10.1158/0008-5472.CAN-18-0980
- Kirtonia A et al. The multifaceted role of reactive oxygen species in tumorigenesis. Cell Mol Life Sci 77:4459-4483 (2020) doi:10.1007/s00018-020-03536-5
- Kumari S et al. Reactive Oxygen Species: A Key Constituent in Cancer Survival. Biomark Insights 13:1177271918755391 (2018) doi:10.1177/1177271918755391
- Gao X and Schottker B. Reduction-oxidation pathways involved in cancer development: a systematic review of literature reviews. Oncotarget 8:51888-51906 (2017) doi:10.18632/oncotarget.17128
- Storz P. Reactive oxygen species in tumor progression. Front Biosci 10:1881-96 (2005) doi:10.2741/1667
- Assi M. The differential role of reactive oxygen species in early and late stages of cancer. Am J Physiol Regul Integr Comp Physiol 313:R646-R653 (2017) doi:10.1152/ajpregu.00247.2017
- Storz P et al. Protein kinase Cdelta selectively regulates protein kinase D-dependent activation of NF-kappaB in oxidative stress signaling. Mol Cell Biol 24:2614-26 (2004) doi:10.1128/MCB.24.7.2614-2626.2004
- Nourazarian AR et al. Roles of oxidative stress in the development and progression of breast cancer. Asian Pac J Cancer Prev 15:4745-51 (2014) doi:10.7314/apjcp.2014.15.12.4745
- Zheng F et al. Redox toxicology of environmental chemicals causing oxidative stress. Redox Biol 34:101475 (2020) doi:10.1016/j.redox.2020.101475
